Organism: Mus musculus
Source: Rat Genome Database disease ontology annotations
Evidence codes: ISO sequence orthology

Genes annotated directly (1):
- Rubcn (RUN domain and cysteine-rich domain containing, Beclin 1-interacting protein): ISO from OMIM; ISO from ClinVar PMID:25741868

Disease: autosomal recessive spinocerebellar ataxia 15
An autosomal recessive cerebellar ataxia that has material basis in homozygous mutation in the RUBCN gene on chromosome 3q29.
Identifier: DOID:0080057
Synonyms: Salih ataxia; SCAR15
Parent terms: is a autosomal recessive cerebellar ataxia
